Pathway: Flagellar assembly - Roseovarius faecimaris
KEGG pathway rom02040
Organism: Roseovarius faecimaris (Prokaryotes > Bacteria > Alphaproteobacteria > Roseovarius)
Projected from a reference pathway through KEGG orthologs, so not all of it need apply to this organism.
Class: Cellular Processes > Cell motility

[Genes]
* EI983_09555: flagellar motor switch protein FliG [K02410]
* EI983_19030: flagellar hook-length control protein FliK [K02414]
* EI983_09365: FliM/FliN family flagellar motor switch protein [K02416]
* flgD (EI983_19035): flagellar basal body rod modification protein [K02389]
* EI983_19025: flagellar biosynthesis protein FlgJ [K02395]
* EI983_03425: peptidoglycan -binding protein [K02557]
* rpoD (EI983_12460): RNA polymerase sigma factor RpoD [K03086]
